One subsystem of KBase model GCF_000194625.1, a genome-scale metabolic model of Archaeoglobus veneficus SNP6: 4 reactions and 2 genes.
The model file names no subsystems; reactions are grouped by the subsystem or pathway that their identifiers have in BiGG, VMH, KEGG or MetaCyc, so a group may be only a fragment of its pathway.

reaction | equation | compartment | EC | gene rule | PMID
carbonate hydro-lyase (carbon-dioxide-forming) | H+ + H2CO3 <=> H2O + CO2 | cytosol | 4.2.1.1 | ARCVE_RS07010 | -
reduced ferredoxin:dinitrogen oxidoreductase (ATP-hydrolysing) | 16 H2O + 16 ATP + N2 + 8 Reducedferredoxin <=> 16 ADP + 16 Phosphate + 2 NH3 + 6 H+ + 8 Oxidizedferredoxin + H2 | cytosol | 1.18.6.1 | ARCVE_RS03435 | -
nitrite Reductase (Ubiquinole-8, periplasm) | 2 H2O + NH3 + 3 Ubiquinone-8 => 2 H+ + Nitrite + 3 Ubiquinol-8 | cytosol | - | - | -
Ammonia:ferredoxin oxidoreductase | 8 H+ + Nitrite + 6 Reducedferredoxin => 2 H2O + NH3 + 6 Oxidizedferredoxin | cytosol | 1.7.7.1 | - | -

Genes: ARCVE_RS07010, ARCVE_RS03435

Subsystem: Nitrogen metabolism